MapMan bin: Chromatin organisation > post-translational histone modification > histone acetylation > NuA4 histone acetyltransferase complex > module shared with NuA4/SWR1 complexes > recruitment factor component SWC4
Species: Cucumis sativus
Database: MapMan bin assignment (MapMan store resource 536)
Identifier: 12.3.2.1.5.3
Parent bin: Chromatin organisation > post-translational histone modification > histone acetylation > NuA4 histone acetyltransferase complex > module shared with NuA4/SWR1 complexes

Genes assigned to this bin (1):
- csav3_7g030200
